Organism: Eutrema salsugineum
Source: PlantRegMap
Method: promoter scan with the factor's binding motif, no further support

Genes with the motif in their promoter (328):
Thhalv10000176m.g, Thhalv10000206m.g, Thhalv10000487m.g, Thhalv10000577m.g, Thhalv10000583m.g, Thhalv10000628m.g, Thhalv10000646m.g, Thhalv10000663m.g, Thhalv10000712m.g, Thhalv10000793m.g, Thhalv10000909m.g, Thhalv10001028m.g, Thhalv10001076m.g, Thhalv10001242m.g, Thhalv10001287m.g, Thhalv10001410m.g, Thhalv10001561m.g, Thhalv10001609m.g, Thhalv10001704m.g, Thhalv10001816m.g, Thhalv10001822m.g, Thhalv10001838m.g, Thhalv10001917m.g, Thhalv10001947m.g, Thhalv10002009m.g,
Thhalv10002067m.g, Thhalv10002214m.g, Thhalv10002236m.g, Thhalv10002332m.g, Thhalv10002394m.g, Thhalv10002573m.g, Thhalv10002705m.g, Thhalv10002722m.g, Thhalv10002753m.g, Thhalv10002908m.g, Thhalv10002928m.g, Thhalv10003046m.g, Thhalv10003286m.g, Thhalv10003335m.g, Thhalv10003487m.g, Thhalv10003519m.g, Thhalv10003540m.g, Thhalv10003625m.g, Thhalv10003670m.g, Thhalv10003832m.g, Thhalv10003843m.g, Thhalv10003907m.g, Thhalv10004025m.g, Thhalv10004044m.g, Thhalv10004235m.g,
Thhalv10004239m.g, Thhalv10004274m.g, Thhalv10004359m.g, Thhalv10004417m.g, Thhalv10004426m.g, Thhalv10004441m.g, Thhalv10004447m.g, Thhalv10004613m.g, Thhalv10004676m.g, Thhalv10004677m.g, Thhalv10004796m.g, Thhalv10004903m.g, Thhalv10004918m.g, Thhalv10004963m.g, Thhalv10004984m.g, Thhalv10004995m.g, Thhalv10005070m.g, Thhalv10005170m.g, Thhalv10005258m.g, Thhalv10005373m.g, Thhalv10005445m.g, Thhalv10005516m.g, Thhalv10005557m.g, Thhalv10005685m.g, Thhalv10005746m.g,
Thhalv10005808m.g, Thhalv10005815m.g, Thhalv10005999m.g, Thhalv10006072m.g, Thhalv10006242m.g, Thhalv10006266m.g, Thhalv10006622m.g, Thhalv10006661m.g, Thhalv10006712m.g, Thhalv10006878m.g, Thhalv10006924m.g, Thhalv10006987m.g, Thhalv10007065m.g, Thhalv10007083m.g, Thhalv10007138m.g, Thhalv10007230m.g, Thhalv10007298m.g, Thhalv10007359m.g, Thhalv10007462m.g, Thhalv10007481m.g, Thhalv10007540m.g, Thhalv10007732m.g, Thhalv10007735m.g, Thhalv10007826m.g, Thhalv10007946m.g,
Thhalv10007955m.g, Thhalv10007979m.g, Thhalv10008096m.g, Thhalv10008226m.g, Thhalv10008257m.g, Thhalv10008387m.g, Thhalv10008499m.g, Thhalv10008551m.g, Thhalv10008687m.g, Thhalv10008704m.g, Thhalv10008850m.g, Thhalv10008884m.g, Thhalv10009028m.g, Thhalv10009243m.g, Thhalv10009456m.g, Thhalv10009541m.g, Thhalv10009731m.g, Thhalv10009835m.g, Thhalv10009976m.g, Thhalv10010015m.g, Thhalv10010213m.g, Thhalv10010276m.g, Thhalv10010340m.g, Thhalv10010443m.g, Thhalv10010471m.g,
Thhalv10010478m.g, Thhalv10010713m.g, Thhalv10010752m.g, Thhalv10010779m.g, Thhalv10010801m.g, Thhalv10010922m.g, Thhalv10010981m.g, Thhalv10011106m.g, Thhalv10011152m.g, Thhalv10011305m.g, Thhalv10011551m.g, Thhalv10011740m.g, Thhalv10011768m.g, Thhalv10011966m.g, Thhalv10011992m.g, Thhalv10011994m.g, Thhalv10012009m.g, Thhalv10012321m.g, Thhalv10012371m.g, Thhalv10012396m.g, Thhalv10012593m.g, Thhalv10012604m.g, Thhalv10012709m.g, Thhalv10012807m.g, Thhalv10012895m.g,
Thhalv10013219m.g, Thhalv10013224m.g, Thhalv10013386m.g, Thhalv10013421m.g, Thhalv10013536m.g, Thhalv10013552m.g, Thhalv10013649m.g, Thhalv10013677m.g, Thhalv10013721m.g, Thhalv10013898m.g, Thhalv10013903m.g, Thhalv10014071m.g, Thhalv10014087m.g, Thhalv10014189m.g, Thhalv10014455m.g, Thhalv10014493m.g, Thhalv10014535m.g, Thhalv10014646m.g, Thhalv10014752m.g, Thhalv10014819m.g, Thhalv10014844m.g, Thhalv10014914m.g, Thhalv10015261m.g, Thhalv10015264m.g, Thhalv10015433m.g,
Thhalv10015476m.g, Thhalv10015513m.g, Thhalv10015702m.g, Thhalv10015744m.g, Thhalv10015898m.g, Thhalv10016144m.g, Thhalv10016162m.g, Thhalv10016210m.g, Thhalv10016348m.g, Thhalv10016457m.g, Thhalv10016472m.g, Thhalv10016681m.g, Thhalv10016694m.g, Thhalv10016696m.g, Thhalv10016779m.g, Thhalv10016883m.g, Thhalv10016959m.g, Thhalv10017014m.g, Thhalv10017190m.g, Thhalv10017191m.g, Thhalv10017206m.g, Thhalv10017231m.g, Thhalv10017332m.g, Thhalv10017366m.g, Thhalv10017389m.g,
Thhalv10017424m.g, Thhalv10017861m.g, Thhalv10017876m.g, Thhalv10017893m.g, Thhalv10017929m.g, Thhalv10018021m.g, Thhalv10018050m.g, Thhalv10018057m.g, Thhalv10018074m.g, Thhalv10018269m.g, Thhalv10018497m.g, Thhalv10018605m.g, Thhalv10018644m.g, Thhalv10018683m.g, Thhalv10018796m.g, Thhalv10018825m.g, Thhalv10018981m.g, Thhalv10019035m.g, Thhalv10019262m.g, Thhalv10019265m.g, Thhalv10019291m.g, Thhalv10019347m.g, Thhalv10019390m.g, Thhalv10019461m.g, Thhalv10019498m.g,
Thhalv10019666m.g, Thhalv10019843m.g, Thhalv10019872m.g, Thhalv10019896m.g, Thhalv10020090m.g, Thhalv10020134m.g, Thhalv10020206m.g, Thhalv10020294m.g, Thhalv10020518m.g, Thhalv10020660m.g, Thhalv10020751m.g, Thhalv10021029m.g, Thhalv10021107m.g, Thhalv10021184m.g, Thhalv10021189m.g, Thhalv10021310m.g, Thhalv10021358m.g, Thhalv10021411m.g, Thhalv10021570m.g, Thhalv10021941m.g, Thhalv10021985m.g, Thhalv10022209m.g, Thhalv10022231m.g, Thhalv10022269m.g, Thhalv10022495m.g,
Thhalv10022520m.g, Thhalv10022625m.g, Thhalv10022693m.g, Thhalv10022724m.g, Thhalv10022797m.g, Thhalv10022873m.g, Thhalv10022928m.g, Thhalv10023019m.g, Thhalv10023183m.g, Thhalv10023297m.g, Thhalv10023493m.g, Thhalv10023605m.g, Thhalv10023683m.g, Thhalv10023978m.g, Thhalv10023990m.g, Thhalv10024019m.g, Thhalv10024079m.g, Thhalv10024110m.g, Thhalv10024181m.g, Thhalv10024184m.g, Thhalv10024243m.g, Thhalv10024345m.g, Thhalv10024390m.g, Thhalv10024430m.g, Thhalv10024481m.g,
Thhalv10024482m.g, Thhalv10024545m.g, Thhalv10024559m.g, Thhalv10024561m.g, Thhalv10024580m.g, Thhalv10024687m.g, Thhalv10024786m.g, Thhalv10025601m.g, Thhalv10025613m.g, Thhalv10025805m.g, Thhalv10025814m.g, Thhalv10025823m.g, Thhalv10026037m.g, Thhalv10026066m.g, Thhalv10026134m.g, Thhalv10026157m.g, Thhalv10026574m.g, Thhalv10026579m.g, Thhalv10026620m.g, Thhalv10026810m.g, Thhalv10026817m.g, Thhalv10026964m.g, Thhalv10027034m.g, Thhalv10027053m.g, Thhalv10027122m.g,
Thhalv10027187m.g, Thhalv10027270m.g, Thhalv10027406m.g, Thhalv10027428m.g, Thhalv10027577m.g, Thhalv10027717m.g, Thhalv10027799m.g, Thhalv10027921m.g, Thhalv10027926m.g, Thhalv10027934m.g, Thhalv10028107m.g, Thhalv10028110m.g, Thhalv10028151m.g, Thhalv10028196m.g, Thhalv10028278m.g, Thhalv10028339m.g, Thhalv10028400m.g, Thhalv10028645m.g, Thhalv10028648m.g, Thhalv10028803m.g, Thhalv10028825m.g, Thhalv10028833m.g, Thhalv10028926m.g, Thhalv10029047m.g, Thhalv10029223m.g,
Thhalv10029301m.g, Thhalv10029309m.g, Thhalv10029403m.g

Regulon: Thhalv10004109m.g targets
